Pathway: Mismatch repair - Drosophila grimshawi
KEGG pathway dgr03430
Organism: Drosophila grimshawi (Eukaryotes > Animals > Insects > Diptera)
The steps and any description are KEGG's general ones. This genome's genes are matched to them by orthology.
Class: Genetic Information Processing > Replication and repair

DNA mismatch repair (MMR) is a highly conserved biological pathway that plays a key role in maintaining genomic stability. MMR corrects DNA mismatches generated during DNA replication, thereby preventing mutations from becoming permanent in dividing cells. MMR also suppresses homologous recombination and was recently shown to play a role in DNA damage signaling. Defects in MMR are associated with genome-wide instability, predisposition to certain types of cancer including HNPCC, resistance to certain chemotherapeutic agents, and abnormalities in meiosis and sterility in mammalian systems. The Escherichia coli MMR pathway has been extensively studied and is well characterized. In E. coli, the mismatch-activated MutS-MutL-ATP complex licenses MutH to incise the nearest unmethylated GATC sequence. UvrD and an exonuclease generate a gap. This gap is filled by pol III and DNA ligase. The GATC sites are then methylated by Dam. Several human MMR proteins have been identified based on their homology to E. coli MMR proteins. These include human homologs of MutS and MutL. Although E. coli MutS and MutL proteins are homodimers, human MutS and MutL homologs are heterodimers. The role of hemimethylated dGATC sites as a signal for strand discrimination is not conserved from E. coli to human. Human MMR is presumed to be nick-directed in vivo, and is thought to discriminate daughter and template strands using a strand-specific nick.

## Genes
* mtSSB (6563158): single-stranded DNA-binding protein, mitochondrial [K03111]
* Pms2 (6560152): mismatch repair endonuclease PMS2 isoform X2 [K10858]
* Mlh1 (6560192): DNA mismatch repair protein Mlh1 [K08734]
* Msh6 (6557027): probable DNA mismatch repair protein Msh6 [K08737]
* spel1 (6562506): DNA mismatch repair protein spellchecker 1 [K08735]
* Gnf1 (6567551): replication factor [K10754]
